Nitrogen metabolism - Stenotrophomonas indicatrix
KEGG pathway sinc00910
Organism: Stenotrophomonas indicatrix (Prokaryotes > Bacteria > other Gammaproteobacteria > Stenotrophomonas)
Projected from a reference pathway through KEGG orthologs, so not all of it need apply to this organism.
Class: Metabolism > Energy metabolism

[Dissimilatory nitrate reduction, nitrate => ammonia (module M00530, partly present)]
1. Nitrate => Nitrite. Nitrite + Acceptor + H2O <=> Nitrate + Reduced acceptor (R00798, EC 1.7.99.-). Catalysed by nitrate reductase / nitrite oxidoreductase, alpha subunit: narG (DAIF1_23800); nitrate reductase / nitrite oxidoreductase, beta subunit: narH (DAIF1_23790); nitrate reductase gamma subunit: narI (DAIF1_23770). Alternatively: Nitrate + Hydroquinone <=> Nitrite + Quinone + H2O (R09497, EC 1.7.5.1). Catalysed by nitrate reductase / nitrite oxidoreductase, alpha subunit: narG; nitrate reductase / nitrite oxidoreductase, beta subunit: narH; nitrate reductase gamma subunit: narI.
2. Nitrite => Ammonia. Reaction R00787 or R05712. No gene is listed for this step.

[Further reactions]
Ammonia => L-Glutamine. ATP + L-Glutamate + Ammonia <=> ADP + Orthophosphate + L-Glutamine (R00253, EC 6.3.1.2). Catalysed by glutamine synthetase: glnA (DAIF1_01180), puuA (DAIF1_14250).
L-Glutamate <=> Ammonia. L-Glutamate + NAD+ + H2O <=> 2-Oxoglutarate + Ammonia + NADH + H+ (R00243, EC 1.4.1.2). Catalysed by glutamate dehydrogenase: gdh (DAIF1_27060).
L-Glutamate <=> Ammonia. L-Glutamate + NADP+ + H2O <=> 2-Oxoglutarate + Ammonia + NADPH + H+ (R00248, EC 1.4.1.13). Catalysed by glutamate synthase (NADPH) large chain: gltB (DAIF1_00780); glutamate synthase (NADPH) small chain: gltD (DAIF1_00770).
L-Glutamine => L-Glutamate. 2 L-Glutamate + NADP+ <=> L-Glutamine + 2-Oxoglutarate + NADPH + H+ (R00114, EC 1.4.1.13). Catalysed by glutamate synthase (NADPH) large chain: gltB; glutamate synthase (NADPH) small chain: gltD.
CO2 => HCO3-. HCO3- + H+ <=> CO2 + H2O (R10092, EC 4.2.1.1). Catalysed by carbonic anhydrase: can (DAIF1_26960).
2-Nitropropane => Nitrite. Ethylnitronate + Oxygen + Reduced FMN <=> Acetaldehyde + Nitrite + FMN + H2O (R00025, EC 1.13.12.16). Catalysed by nitronate monooxygenase: DAIF1_12250.

[Other genes on the map]
narT (DAIF1_23750): putative nitrate transporter NarT [K02575]
narK (DAIF1_23810): nitrate/nitrite transporter NarK [K02575]
